Organism: Inquilinus limosus. Proteins placed by automatic annotation (unreviewed entries).

Sub-pathway: IMP from 5-formamido-1-(5-phospho-D-ribosyl)imidazole-4-carboxamide
Step 1 of 1: IMP cyclohydrolase (EC 3.5.4.10); phosphoribosylaminoimidazolecarboxamide formyltransferase (EC 2.1.2.3). Genes: purH (BWR60_17995, A0A211ZKL5)
  IMP + H2O = 5-formamido-1-(5-phospho-D-ribosyl)imidazole-4-carboxamide [RHEA:18445]
  (6R)-10-formyltetrahydrofolate + 5-amino-1-(5-phospho-beta-D-ribosyl)imidazole-4-carboxamide = 5-formamido-1-(5-phospho-D-ribosyl)imidazole-4-carboxamide + (6S)-5,6,7,8-tetrahydrofolate [RHEA:22192]

Sub-pathway: N(1)-(5-phospho-D-ribosyl)glycinamide from 5-phospho-alpha-D-ribose 1-diphosphate
Step 1 of 2: amidophosphoribosyltransferase (EC 2.4.2.14). Genes: purF (BWR60_11520, A0A211ZPF6)
  5-phospho-beta-D-ribosylamine + L-glutamate + diphosphate = 5-phospho-alpha-D-ribose 1-diphosphate + L-glutamine + H2O [RHEA:14905]
Step 2 of 2: phosphoribosylamine--glycine ligase (EC 6.3.4.13). Genes: purD (BWR60_10140, A0A211ZPY8)
  5-phospho-beta-D-ribosylamine + glycine + ATP = N(1)-(5-phospho-beta-D-ribosyl)glycinamide + ADP + phosphate + H(+) [RHEA:17453]

Sub-pathway: N(2)-formyl-N(1)-(5-phospho-D-ribosyl)glycinamide from N(1)-(5-phospho-D-ribosyl)glycinamide (10-formyl THF route)
Step 1 of 1: phosphoribosylglycinamide formyltransferase 1 (EC 2.1.2.2). Genes: purN (BWR60_11350, A0A211ZPC6)
  N(1)-(5-phospho-beta-D-ribosyl)glycinamide + (6R)-10-formyltetrahydrofolate = N(2)-formyl-N(1)-(5-phospho-beta-D-ribosyl)glycinamide + (6S)-5,6,7,8-tetrahydrofolate + H(+) [RHEA:15053]

Sub-pathway: 5-amino-1-(5-phospho-D-ribosyl)imidazole from N(2)-formyl-N(1)-(5-phospho-D-ribosyl)glycinamide
Step 1 of 2: phosphoribosylformylglycinamidine synthase (EC 6.3.5.3). Genes: purL (BWR60_14760, A0A211ZMC6), purS (BWR60_14715, A0A211ZML7)
  N(2)-formyl-N(1)-(5-phospho-beta-D-ribosyl)glycinamide + L-glutamine + ATP + H2O = 2-formamido-N(1)-(5-O-phospho-beta-D-ribosyl)acetamidine + L-glutamate + ADP + phosphate + H(+) [RHEA:17129]
Step 1 of 2: phosphoribosylformylglycinamidine synthase (EC 6.3.5.3); glutaminase (EC 3.5.1.2). Genes: purQ (BWR60_14755, A0A211ZMP1)
  N(2)-formyl-N(1)-(5-phospho-beta-D-ribosyl)glycinamide + L-glutamine + ATP + H2O = 2-formamido-N(1)-(5-O-phospho-beta-D-ribosyl)acetamidine + L-glutamate + ADP + phosphate + H(+) [RHEA:17129]
  L-glutamine + H2O = L-glutamate + NH4(+) [RHEA:15889]
Step 2 of 2: phosphoribosylformylglycinamidine cyclo-ligase (EC 6.3.3.1). Genes: purM (BWR60_11345, A0A211ZPN0)
  2-formamido-N(1)-(5-O-phospho-beta-D-ribosyl)acetamidine + ATP = 5-amino-1-(5-phospho-beta-D-ribosyl)imidazole + ADP + phosphate + H(+) [RHEA:23032]

Sub-pathway: 5-amino-1-(5-phospho-D-ribosyl)imidazole-4-carboxylate from 5-amino-1-(5-phospho-D-ribosyl)imidazole (N5-CAIR route)
Step 1 of 2: 5-(carboxyamino)imidazole ribonucleotide synthase (EC 6.3.4.18). Genes: purK (BWR60_20095, A0A211ZJ75)
  5-amino-1-(5-phospho-beta-D-ribosyl)imidazole + hydrogencarbonate + ATP = 5-carboxyamino-1-(5-phospho-D-ribosyl)imidazole + ADP + phosphate + 2 H(+) [RHEA:19317]
Step 2 of 2: 5-(carboxyamino)imidazole ribonucleotide mutase (EC 5.4.99.18). Genes: purE (BWR60_20090, A0A211ZJ54)
  5-carboxyamino-1-(5-phospho-D-ribosyl)imidazole + H(+) = 5-amino-1-(5-phospho-D-ribosyl)imidazole-4-carboxylate [RHEA:13193]

Sub-pathway: 5-amino-1-(5-phospho-D-ribosyl)imidazole-4-carboxamide from 5-amino-1-(5-phospho-D-ribosyl)imidazole-4-carboxylate
Step 1 of 2: phosphoribosylaminoimidazolesuccinocarboxamide synthase (EC 6.3.2.6). Genes: purC (BWR60_28375, A0A211ZEJ4), purC (BWR60_14710, A0A211ZMB9)
  5-amino-1-(5-phospho-D-ribosyl)imidazole-4-carboxylate + L-aspartate + ATP = (2S)-2-[5-amino-1-(5-phospho-beta-D-ribosyl)imidazole-4-carboxamido]succinate + ADP + phosphate + 2 H(+) [RHEA:22628]
Step 2 of 2: adenylosuccinate lyase (EC 4.3.2.2). Genes: BWR60_23425 (A0A211ZHQ9)
  N(6)-(1,2-dicarboxyethyl)-AMP = fumarate + AMP [RHEA:16853]
  (2S)-2-[5-amino-1-(5-phospho-beta-D-ribosyl)imidazole-4-carboxamido]succinate = 5-amino-1-(5-phospho-beta-D-ribosyl)imidazole-4-carboxamide + fumarate [RHEA:23920]

Sub-pathway: formate from 10-formyl-5,6,7,8-tetrahydrofolate
Step 1 of 1: formyltetrahydrofolate deformylase (EC 3.5.1.10). Genes: purU (BWR60_11140, A0A211ZPG9)
  (6R)-10-formyltetrahydrofolate + H2O = (6S)-5,6,7,8-tetrahydrofolate + formate + H(+) [RHEA:19833]

Pathway: IMP biosynthesis via de novo pathway (purine metabolism) in Inquilinus limosus.
